Pathway: Protein export - Neisseria shayeganii
KEGG pathway nsg03060
Organism: Neisseria shayeganii (Prokaryotes > Bacteria > Betaproteobacteria > Neisseria)
The steps and any description are KEGG's general ones. This genome's genes are matched to them by orthology.
Class: Genetic Information Processing > Folding, sorting and degradation

The protein export is the active transport of proteins from the cytoplasm to the exterior of the cell, or to the periplasmic compartment in Gram-negative bacteria. The sec dependent pathway is the general protein export system that transports newly synthesized proteins into or across the cell membrane. The translocation channel is formed from a conserved trimeric membrane protein complex, called the Sec61/SecY complex. The twin-arginine translocation (Tat) pathway is another protein transport system that transports folded proteins in bacteria, archaea, and chloroplasts. Many Tat systems comprise three functionally different membrane proteins, TatA, TatB, and TatC, but TatA and TatE seem to have overlapping functions, with TatA having by far the more important role.

## Genes
- secY (H3L94_10295): preprotein translocase subunit SecY [K03076]
- secE (H3L94_11160): preprotein translocase subunit SecE [K03073]
- secG (H3L94_11395): preprotein translocase subunit SecG [K03075]
- secD (H3L94_07035): protein translocase subunit SecD [K03072]
- secF (H3L94_07040): protein translocase subunit SecF [K03074]
- yajC (H3L94_07030): preprotein translocase subunit YajC [K03210]
- yidC (H3L94_08715): membrane protein insertase YidC [K03217]
- secA (H3L94_03830): preprotein translocase subunit SecA [K03070; EC 7.4.2.8]
- secB (H3L94_01830): protein-export chaperone SecB [K03071]
- ffh (H3L94_00775): signal recognition particle protein [K03106; EC 3.6.5.4]
- ftsY (H3L94_10555): signal recognition particle-docking protein FtsY [K03110]
- tatA (H3L94_09560): Sec-independent protein translocase subunit TatA [K03116]
- tatB (H3L94_09555): twin-arginine translocase subunit TatB [K03117]
- tatC (H3L94_09545): twin-arginine translocase subunit TatC [K03118]
- lepB (H3L94_06680): signal peptidase I [K03100; EC 3.4.21.89]
- H3L94_09920: lipoprotein signal peptidase [K03101; EC 3.4.23.36]
